Pathway: Inositol phosphate metabolism - Nocardiopsis sp. LDBS0036
KEGG pathway nocb00562
Organism: Nocardiopsis sp. LDBS0036 (Prokaryotes > Bacteria > Actinomycetota > Nocardiopsis)
The steps and any description are KEGG's general ones. This genome's genes are matched to them by orthology.
Only part of this genome's gene assignments is listed here.
Class: Metabolism > Carbohydrate metabolism

Reactions:
* 1D-myo-Inositol 3-phosphate => myo-Inositol. 1D-myo-Inositol 3-phosphate + H2O <=> myo-Inositol + Orthophosphate (R01187, EC 3.1.3.25). Catalysed by myo-inositol-1(or 4)-monophosphatase: UIS43_08075.
* Inositol 1-phosphate => myo-Inositol. Inositol 1-phosphate + H2O <=> myo-Inositol + Orthophosphate (R01185, EC 3.1.3.25). Catalysed by myo-inositol-1(or 4)-monophosphatase: UIS43_08075.
* 3-Oxopropanoate => Acetyl-CoA. 3-Oxopropanoate + CoA + NAD+ <=> Acetyl-CoA + CO2 + NADH + H+ (R00705, EC 1.2.1.18, 1.2.1.27). Catalysed by malonate-semialdehyde dehydrogenase (acetylating) / methylmalonate-semialdehyde dehydrogenase: UIS43_12015.
* 3-Oxopropanoate => Acetyl-CoA. 3-Oxopropanoate + CoA + NADP+ <=> Acetyl-CoA + CO2 + NADPH + H+ (R00706, EC 1.2.1.18). Catalysed by malonate-semialdehyde dehydrogenase (acetylating) / methylmalonate-semialdehyde dehydrogenase: UIS43_12015.
* Glycerone phosphate => D-Glyceraldehyde 3-phosphate. D-Glyceraldehyde 3-phosphate <=> Glycerone phosphate (R01015, EC 5.3.1.1). Catalysed by triosephosphate isomerase (TIM): tpiA (UIS43_08690).
* myo-Inositol 4-phosphate => myo-Inositol. myo-Inositol 4-phosphate + H2O <=> myo-Inositol + Orthophosphate (R01186, EC 3.1.3.25). Catalysed by myo-inositol-1(or 4)-monophosphatase: UIS43_08075.
* D-Glucose 6-phosphate <=> 1D-myo-Inositol 3-phosphate (R07324, EC 5.5.1.4). Catalysed by myo-inositol-1-phosphate synthase: UIS43_05260, UIS43_17870.
